Aory_draft (panAsp-GEM): genome-scale metabolic model of Aspergillus oryzae

The model has 2360 reactions, 1104 metabolites and 1183 genes. Metabolites by compartment: cytosol 733, mitochondrion 221, extracellular space 114, compartment p 36.

Subsystems (reactions, genes):
- Polysaccharide metabolism (Starch, Cellulose, Chitin, and Xylan): 161, 107
- Fatty acid metabolism: 116, 24
- Fatty acid biosynthesis: 102, 21
- Transport, plasma membrane (Amino acids): 100, 12
- Phenylalanine, tyrosine and tryptophan biosynthesis (Aromatic amino acids): 91, 67
- Transport, plasma membrane (Carbohydrates): 81, 7
- Nucleotide salvage pathway: 67, 18
- Glycerolipid Metabolism: 67, 17
- Arginine and proline metabolism: 62, 40
- Phospholipid metabolism: 62, 41
- Transport, mitochondrial membrane: 59, 7
- Purine Metabolism: 57, 30
- Glycine, serine and threonine metabolism: 56, 48
- Tricarboxylic acid cycle and glyoxylate/dicarboxylate metabolism: 50, 44
- Pyruvate metabolism: 47, 35
- Valine, leucine and isoleucine metabolism (Branched-chain amino acids): 47, 41
- Sterigmatocystin/Aflatoxin biosynthesis: 45, 25
- Glycolysis/gluconeogenesis: 43, 35
- Alanine/aspartate and asparagine metabolism: 40, 27
- L-Arabinose/Arabitol and D-Xylose/D,L-Xylulose/Xylitol metabolism: 37, 23
- Pyrimidine metabolism: 36, 24
- Glutamate and glutamine metabolism: 35, 24
- Folate biosynthesis: 33, 24
- Mannose/Mannitol, Fructose and Sorbose/Sorbitol metabolism: 30, 22
- Steroid biosynthesis: 30, 15
- Glycerol metabolism: 29, 20
- Galactose/Galactitol metabolism: 28, 24
- Methionine metabolism: 28, 22
- Glutathione biosynthesis: 28, 23
- Nitrogen metabolism: 27, 20
- Uptake reactions (Carbohydrates): 27, 0
- Mevalonate pathway: 26, 18
- Pentose-phosphate pathway: 25, 19
- Oxidative phosphorylation: 24, 75
- Sphingoglycolipid metabolism: 23, 17
- Porphyrin and Chrophyll metabolism: 21, 18
- Uptake reactions (Amino acids): 20, 0
- Drain reactions (Amino acids): 20, 0
- Transport, peroxisomal membrane: 19, 5
- Uptake reactions (Acids): 19, 0
- Drain reactions (Acids): 19, 0
- Disaccharide metabolism (Trehalose, Maltose, Lactose): 18, 20
- Cysteine metabolism: 18, 18
- Histidine metabolism: 18, 15
- Lysine metabolism: 17, 13
- Drain reactions (Biosynthetic precursors): 17, 0
- Riboflavin, FMN and FAD metabolism: 16, 12
- Penincillin biosynthesis: 16, 15
- Inositol phosphate metabolism: 15, 12
- Coenzyme A and pantothenate biosynthesis: 15, 10
- NAD and NADP Conversion: 15, 12
- Transport, plasma membrane (Alcohols and acids): 15, 0
- Beta-alanine metabolism: 14, 7
- Flavonoid Biosynthesis: 14, 10
- Transport, plasma membrane (Other compounds): 14, 9
- Propanoate and butanoate metabolism: 13, 10
- Vitamin B6 Metabolism: 12, 4
- Ubiquinone biosynthesis: 12, 8
- Melanin biosynthesis: 12, 9
- Thiamine Metabolism: 10, 5
- Pentose and glucuronate interconversions: 9, 6
- Taurine and hypotaurine metabolism: 9, 7
- Cholesterol Metabolism: 9, 6
- Biotin Metabolism: 9, 6
- Uptake reactions (Alcohols): 9, 0
- Drain reactions (Alcohols): 9, 0
- Gluconic acid/Gluconate metabolism: 8, 2
- Drain reactions (Secondary metabolites): 8, 0
- Sulfur metabolism: 7, 7
- Ethanolamine, choline, phosphocholine metabolism: 7, 6
- Cyanoamino acid metabolism: 6, 3
- Pentaketide melanin biosynthesis (DHN): 6, 1
- Uptake reactions (Other): 6, 0
- Drain reactions (Cofactors): 6, 0
- Glucose conversion: 5, 3
- Transport, plasma membrane (Nucleotides): 5, 2
- Galactonic acid/Galactonate metabolism: 4, 3
- Ergosterol esters metabolism: 3, 1
- Acyl-ACP formation: 2, 0
- Biomass formation: 2, 0
- Malate-Aspartate shuttle: 2, 0
- Protein formation: 1, 0
- RNA formation: 1, 0
- DNA formation: 1, 0
- Free fatty acid formation: 1, 0
- Amylase formation: 1, 0
- Protein+Amylase production: 1, 0
- Maintenance requirements (non-growth associated): 1, 0
- Glycerol phosphate shuttle: 1, 0
- Carnitine shuttle: 1, 1
- Uptake reactions (Secondary metabolites): 1, 0
- Growth: 1, 0

Biomass reaction Biomass formation: 1.51453 1,3-beta-D-glucan + 49 ATP + 0.40759 chitin + 0.02836 deoxyribonucleic acids + 0.01365 free fatty acids + 0.08952 glycerol + 0.00212 glycogen + 0.21333 D-mannitol + 0.00903 phosphatidylamine + 0.03356 phosphatidylcholines + 0.01468 phosphatidylethanolamines + 3.50075 protein + 0.00564 phosphatidylserine + 0.18259 ribonucleic acids + 0.02617 triglycerides => 49 ADP + biomass + 49 phosphate

Biomass reaction Biomass formation CF: 1.67553 1,3-beta-D-glucan + 49 ATP + 0.45091 chitin + 0.02833 deoxyribonucleic acids + 0.01163 free fatty acids + 0.00212 glycogen + 0.35514 D-mannitol + 0.00769 phosphatidylamine + 0.02859 phosphatidylcholines + 0.0125 phosphatidylethanolamines + 3.23438 protein for biomass and amylase + 0.00481 phosphatidylserine + 0.16861 ribonucleic acids + 0.0223 triglycerides => 49 ADP + biomass + 49 phosphate